A KEGG organism pathway
Organism: Stenella coeruleoalba (striped dolphin)
The steps and any description are KEGG's general ones. This genome's genes are matched to them by orthology.
Only part of this genome's gene assignments is listed here.

Reaction sequence 1 (genes listed for only part of it)
(1) Uracil <=> 5,6-Dihydrouracil. 5,6-Dihydrouracil + NADP+ <=> Uracil + NADPH + H+ (R00978, EC 1.3.1.2). Catalysed by dihydropyrimidine dehydrogenase (NADP+): DPYD (307188622).
(2) 5,6-Dihydrouracil <=> 3-Ureidopropionate. Reaction R02269.
(3) 3-Ureidopropionate => beta-Alanine. 3-Ureidopropionate + H2O <=> beta-Alanine + CO2 + Ammonia (R00905, EC 3.5.1.6). Catalysed by beta-ureidopropionase: UPB1 (307197220).
(4) New starting compound: Thymine <=> (R)-5,6-Dihydrothymine. (R)-5,6-Dihydrothymine + NADP+ <=> Thymine + NADPH + H+ (R01415, EC 1.3.1.2). Catalysed by dihydropyrimidine dehydrogenase (NADP+): DPYD.
(5) (R)-5,6-Dihydrothymine <=> (R)-3-Ureidoisobutyrate. Reaction R03055.
(6) (R)-3-Ureidoisobutyrate => (R)-3-Amino-2-methylpropanoate. (R)-3-Ureidoisobutyrate + H2O <=> (R)-3-Amino-2-methylpropanoate + CO2 + Ammonia (R04666, EC 3.5.1.6). Catalysed by beta-ureidopropionase: UPB1.

Further reactions
  L-Glutamine => Carbamoyl phosphate. 2 ATP + L-Glutamine + HCO3- + H2O <=> 2 ADP + Orthophosphate + L-Glutamate + Carbamoyl phosphate (R00575, EC 6.3.5.5). Catalysed by carbamoyl-phosphate synthase / aspartate carbamoyltransferase / dihydroorotase: CAD (307195861).
  Carbamoyl phosphate => N-Carbamoyl-L-aspartate. Carbamoyl phosphate + L-Aspartate <=> Orthophosphate + N-Carbamoyl-L-aspartate (R01397, EC 2.1.3.2). Catalysed by carbamoyl-phosphate synthase / aspartate carbamoyltransferase / dihydroorotase: CAD.
  N-Carbamoyl-L-aspartate <=> (S)-Dihydroorotate. (S)-Dihydroorotate + H2O <=> N-Carbamoyl-L-aspartate (R01993, EC 3.5.2.3). Catalysed by carbamoyl-phosphate synthase / aspartate carbamoyltransferase / dihydroorotase: CAD.
  UDP => dUDP. dUDP + Thioredoxin disulfide + H2O <=> Thioredoxin + UDP (R02018, EC 1.17.4.1). Catalysed by ribonucleoside-diphosphate reductase subunit M2: RRM2B (307176081).
  dTMP => dTDP. ATP + dTMP <=> ADP + dTDP (R02094, EC 2.7.4.9). Catalysed by dTMP kinase: DTYMK (307187677).
  UMP <=> UDP. ATP + UMP <=> ADP + UDP (R00158, EC 2.7.4.14). Catalysed by UMP-CMP kinase: CMPK1 (307182134).
  UMP => Uridine. UMP + H2O <=> Uridine + Orthophosphate (R00963, EC 3.1.3.5). Catalysed by 5'-nucleotidase: NT5C2 (307175581), NT5M (307177515), NT5C (307178223), NT5C1A (307190927), NT5C1B (307196595).
  Uridine => UMP. ATP + Uridine <=> ADP + UMP (R00964, EC 2.7.1.48). Catalysed by uridine kinase: UCK1 (307188570), UCK2 (307198617), UCKL1 (307198975).
  Uridine => UMP. UTP + Uridine <=> UDP + UMP (R00967). Catalysed by uridine kinase: UCK1, UCK2, UCKL1.
  Uridine => UMP. GTP + Uridine <=> GDP + UMP (R00968, EC 2.7.1.48). Catalysed by uridine kinase: UCK1, UCK2, UCKL1.
  Uridine => UMP. ITP + Uridine <=> IDP + UMP (R00970). Catalysed by uridine kinase: UCK1, UCK2, UCKL1.
  Uridine <=> Uracil. Uridine + Orthophosphate <=> Uracil + alpha-D-Ribose 1-phosphate (R01876, EC 2.4.2.3). Catalysed by uridine phosphorylase: UPP2 (307188288), UPP1 (307191614).
  Uridine => UMP. dGTP + Uridine <=> dGDP + UMP (R01880). Catalysed by uridine kinase: UCK1, UCK2, UCKL1.
  Uridine => UMP. dTTP + Uridine <=> dTDP + UMP (R02097). Catalysed by uridine kinase: UCK1, UCK2, UCKL1.
  Uridine => UMP. dCTP + Uridine <=> dCDP + UMP (R02327). Catalysed by uridine kinase: UCK1, UCK2, UCKL1.
  Uridine => UMP. dUTP + Uridine <=> dUDP + UMP (R02332). Catalysed by uridine kinase: UCK1, UCK2, UCKL1.
  UDP => UMP. UDP + H2O <=> UMP + Orthophosphate (R00155, EC 3.6.1.5, 3.6.1.6). Catalysed by apyrase: ENTPD1 (307175433), ENTPD3 (307192849); ectonucleoside triphosphate diphosphohydrolase 5/6: ENTPD5 (307182951), ENTPD6 (307198756).
  dUMP => dUDP. ATP + dUMP <=> ADP + dUDP (R02098, EC 2.7.4.9). Catalysed by dTMP kinase: DTYMK.
  dUMP => Deoxyuridine. dUMP + H2O <=> Deoxyuridine + Orthophosphate (R02102, EC 3.1.3.5, 3.1.3.89). Catalysed by 5'-nucleotidase: NT5C2, NT5M, NT5C, NT5C1A, NT5C1B; 5'-deoxynucleotidase: HDDC2 (307195569), ACYUVP_021430 (307196157).
  Deoxyuridine => dUMP. ATP + Deoxyuridine <=> ADP + dUMP (R02099, EC 2.7.1.21). Catalysed by thymidine kinase: TK1 (307177700), TK2 (307178584).
  Deoxyuridine <=> Uracil. Deoxyuridine + Orthophosphate <=> Uracil + 2-Deoxy-D-ribose 1-phosphate (R02484, EC 2.4.2.3). Catalysed by uridine phosphorylase: UPP2, UPP1.
  dTMP => Thymidine. dTMP + H2O <=> Thymidine + Orthophosphate (R01569, EC 3.1.3.5, 3.1.3.89). Catalysed by 5'-nucleotidase: NT5C2, NT5M, NT5C, NT5C1A, NT5C1B; 5'-deoxynucleotidase: HDDC2, ACYUVP_021430.
  Thymidine => dTMP. ATP + Thymidine <=> ADP + dTMP (R01567, EC 2.7.1.21). Catalysed by thymidine kinase: TK1, TK2.
  dTDP => dTMP. dTDP + H2O <=> dTMP + Orthophosphate (R02092, EC 3.6.1.5). Catalysed by apyrase: ENTPD1, ENTPD3.
  dTTP => dTDP. dTTP + H2O <=> dTDP + Orthophosphate (R02095, EC 3.6.1.5). Catalysed by apyrase: ENTPD1, ENTPD3.
  dTTP => dTMP. dTTP + H2O <=> dTMP + Diphosphate (R11323, EC 3.6.1.9). Catalysed by ectonucleotide pyrophosphatase/phosphodiesterase family member 1/3: ENPP3 (307195644), ENPP1 (307195646).
  UTP => UDP. UTP + H2O <=> UDP + Orthophosphate (R00159, EC 3.6.1.5). Catalysed by apyrase: ENTPD1, ENTPD3.
  UTP => UMP. UTP + H2O <=> UMP + Diphosphate (R00662, EC 3.6.1.9). Catalysed by ectonucleotide pyrophosphatase/phosphodiesterase family member 1/3: ENPP3, ENPP1.
  CTP => CMP. CTP + H2O <=> CMP + Diphosphate (R00515, EC 3.6.1.9). Catalysed by ectonucleotide pyrophosphatase/phosphodiesterase family member 1/3: ENPP3, ENPP1.
  Cytidine => CMP. ATP + Cytidine <=> ADP + CMP (R00513, EC 2.7.1.48). Catalysed by uridine kinase: UCK1, UCK2, UCKL1.
  CMP => Cytidine. CMP + H2O <=> Cytidine + Orthophosphate (R00511, EC 3.1.3.5). Catalysed by 5'-nucleotidase: NT5C2, NT5M, NT5C, NT5C1A, NT5C1B.
  Cytidine => CMP. UTP + Cytidine <=> UDP + CMP (R00516). Catalysed by uridine kinase: UCK1, UCK2, UCKL1.
  CMP <=> CDP. ATP + CMP <=> ADP + CDP (R00512, EC 2.7.4.14). Catalysed by UMP-CMP kinase: CMPK1.
  CDP => CMP. CDP + H2O <=> CMP + Orthophosphate (R00514, EC 3.6.1.5). Catalysed by apyrase: ENTPD1, ENTPD3.
  CDP => dCDP. dCDP + Thioredoxin disulfide + H2O <=> Thioredoxin + CDP (R02024, EC 1.17.4.1). Catalysed by ribonucleoside-diphosphate reductase subunit M2: RRM2B.
  dCMP => Deoxycytidine. dCMP + H2O <=> Deoxycytidine + Orthophosphate (R01664, EC 3.1.3.5, 3.1.3.89). Catalysed by 5'-nucleotidase: NT5C2, NT5M, NT5C, NT5C1A, NT5C1B; 5'-deoxynucleotidase: HDDC2, ACYUVP_021430.
  Deoxycytidine => dCMP. ATP + Deoxycytidine <=> ADP + dCMP (R01666, EC 2.7.1.74). Catalysed by deoxycitidine/deoxyadenosine/deoxyguanosine kinase: DCK (307185695).
  dCMP <=> dCDP. ATP + dCMP <=> ADP + dCDP (R01665, EC 2.7.4.14). Catalysed by UMP-CMP kinase: CMPK1.
  Deoxycytidine => Deoxyuridine. Deoxycytidine + H2O <=> Deoxyuridine + Ammonia (R02485, EC 3.5.4.5). Catalysed by cytidine deaminase: CDA (307191851).
  Cytidine => CMP. GTP + Cytidine <=> GDP + CMP (R00517, EC 2.7.1.48). Catalysed by uridine kinase: UCK1, UCK2, UCKL1.
  Cytidine => CMP. dATP + Cytidine <=> dADP + CMP (R01548). Catalysed by uridine kinase: UCK1, UCK2, UCKL1.
  Cytidine => Uridine. Cytidine + H2O <=> Uridine + Ammonia (R01878, EC 3.5.4.5). Catalysed by cytidine deaminase: CDA.
  Cytidine => CMP. dGTP + Cytidine <=> dGDP + CMP (R02091). Catalysed by uridine kinase: UCK1, UCK2, UCKL1.
  Cytidine => CMP. dCTP + Cytidine <=> dCDP + CMP (R02371). Catalysed by uridine kinase: UCK1, UCK2, UCKL1.
  Cytidine => CMP. dUTP + Cytidine <=> dUDP + CMP (R02372). Catalysed by uridine kinase: UCK1, UCK2, UCKL1.
  CTP => CDP. CTP + H2O <=> CDP + Orthophosphate (R00569, EC 3.6.1.5). Catalysed by apyrase: ENTPD1, ENTPD3.

Name of this pathway: Pyrimidine metabolism - Stenella coeruleoalba (striped dolphin)
KEGG pathway scoo00240
Class: Metabolism > Nucleotide metabolism
